One subsystem of Vibrio_splendidus_S43_bc38_testmultiplegenomes (TheMEMOLab/SalmonMicrobialGenomeAtlas_SMGA), a genome-scale metabolic model of Vibrio splendidus: 8 reactions and 6 genes.
The model file names no subsystems; reactions are grouped by the subsystem or pathway that their identifiers have in BiGG, VMH, KEGG or MetaCyc, so a group may be only a fragment of its pathway.

- H2O + Alpha,alpha'-Trehalose 6-phosphate ⇌ D-Glucose + D-Glucose 6-phosphate in the cytosol. alpha alpha Trehalose 6 phosphate phosphoglucohydrolase (EC 3.2.1.122, 3.2.1.93), encoded by Vibrio_splendidus_S43_bc38__testmultiplegenomes.RAST.CDS.699.
- Phosphate + Maltose ⇌ D-Glucose + Beta D Glucose 1 phosphate in the cytosol. Maltose phosphate 1 beta D glucosyltransferase (EC 2.4.1.8), encoded by Vibrio_splendidus_S43_bc38__testmultiplegenomes.RAST.CDS.4571.
- H2O + Maltotriose ⇌ Maltose + D-Glucose in the cytosol. Maltodextrin glucosidase maltotriose (EC 2.4.1.8, 3.2.1.20), encoded by Vibrio_splendidus_S43_bc38__testmultiplegenomes.RAST.CDS.999.
- Maltose + Maltotriose ⇌ D-Glucose + Maltotetraose in the cytosol. Amylomaltase maltotriose (EC 2.4.1.25, 2.4.1.8, 3.2.1.20), encoded by Vibrio_splendidus_S43_bc38__testmultiplegenomes.RAST.CDS.4572.
- Maltose + Maltotetraose ⇌ D-Glucose + Maltopentaose in the cytosol. Amylomaltase maltotetraose (EC 2.4.1.25, 2.4.1.8, 3.2.1.20), encoded by Vibrio_splendidus_S43_bc38__testmultiplegenomes.RAST.CDS.4572.
- Maltose + Maltopentaose ⇌ D-Glucose + Maltohexaose in the cytosol. Amylomaltase maltopentaose (EC 2.4.1.25, 2.4.1.8, 3.2.1.20), encoded by Vibrio_splendidus_S43_bc38__testmultiplegenomes.RAST.CDS.4572.
- H2O + Maltose → 2 D-Glucose in the cytosol. maltose glucohydrolase (EC 3.2.1.20), encoded by Vibrio_splendidus_S43_bc38__testmultiplegenomes.RAST.CDS.999.
- ATP + D-Glucose 1-phosphate → Diphosphate + ADPglucose in the cytosol. ATP alpha D glucose 1 phosphate adenylyltransferase (EC 2.7.7.27), encoded by Vibrio_splendidus_S43_bc38__testmultiplegenomes.RAST.CDS.4000 or Vibrio_splendidus_S43_bc38__testmultiplegenomes.RAST.CDS.1128.

Genes: Vibrio_splendidus_S43_bc38__testmultiplegenomes.RAST.CDS.999, Vibrio_splendidus_S43_bc38__testmultiplegenomes.RAST.CDS.699, Vibrio_splendidus_S43_bc38__testmultiplegenomes.RAST.CDS.4000, Vibrio_splendidus_S43_bc38__testmultiplegenomes.RAST.CDS.1128, Vibrio_splendidus_S43_bc38__testmultiplegenomes.RAST.CDS.4571, Vibrio_splendidus_S43_bc38__testmultiplegenomes.RAST.CDS.4572

Subsystem: Starch and sucrose metabolism